Methyl-coenzyme M reduction in Methanoculleus marisnigri JR1

Class: One-carbon metabolism. Proteins placed by automatic annotation (unreviewed entries).

Sub-pathway: methane from methyl-coenzyme M
Step 1 of 1: coenzyme-B sulfoethylthiotransferase (EC 2.8.4.1). Genes: Memar_0375 (A3CSF8), Memar_0377 (A3CSG0), Memar_0378 (A3CSG1), Memar_0613 (A3CT46), Memar_0614 (A3CT47), Memar_0617 (A3CT50)
  coenzyme B + methyl-coenzyme M = coenzyme M-coenzyme B heterodisulfide + methane [RHEA:12532]
